Organism: Glycine max
Source: PlantRegMap (part 4 of 4)
Method: promoter scan with the factor's binding motif, no further support

Genes with the motif in their promoter, continued:
Glyma.15G249900, Glyma.15G251100, Glyma.15G253300, Glyma.15G254400, Glyma.15G254900, Glyma.15G256600, Glyma.15G256800, Glyma.15G260100, Glyma.15G261800, Glyma.15G263900, Glyma.15G264400, Glyma.15G265400, Glyma.15G266600, Glyma.15G267100, Glyma.15G267500, Glyma.15G268000, Glyma.15G270200, Glyma.15G270500, Glyma.15G272100, Glyma.15G272300, Glyma.15G273400, Glyma.15G273800, Glyma.15G275300, Glyma.15G276100, Glyma.16G000700,
Glyma.16G000900, Glyma.16G001000, Glyma.16G003200, Glyma.16G004500, Glyma.16G005500, Glyma.16G009800, Glyma.16G012000, Glyma.16G012600, Glyma.16G013500, Glyma.16G013600, Glyma.16G014500, Glyma.16G014800, Glyma.16G016500, Glyma.16G016900, Glyma.16G017000, Glyma.16G017300, Glyma.16G018200, Glyma.16G019100, Glyma.16G019400, Glyma.16G020100, Glyma.16G020300, Glyma.16G022600, Glyma.16G025300, Glyma.16G025400, Glyma.16G025700,
Glyma.16G026400, Glyma.16G027400, Glyma.16G028100, Glyma.16G030100, Glyma.16G030200, Glyma.16G031600, Glyma.16G031700, Glyma.16G032000, Glyma.16G032100, Glyma.16G032300, Glyma.16G032400, Glyma.16G034200, Glyma.16G035100, Glyma.16G035400, Glyma.16G036400, Glyma.16G036700, Glyma.16G037000, Glyma.16G037600, Glyma.16G038200, Glyma.16G038300, Glyma.16G038700, Glyma.16G040900, Glyma.16G041200, Glyma.16G041700, Glyma.16G041900,
Glyma.16G042500, Glyma.16G042700, Glyma.16G042900, Glyma.16G045600, Glyma.16G045800, Glyma.16G046800, Glyma.16G047100, Glyma.16G048400, Glyma.16G051100, Glyma.16G052200, Glyma.16G052700, Glyma.16G053300, Glyma.16G053400, Glyma.16G054500, Glyma.16G054900, Glyma.16G057300, Glyma.16G058000, Glyma.16G058100, Glyma.16G058500, Glyma.16G059600, Glyma.16G061200, Glyma.16G061700, Glyma.16G062700, Glyma.16G063000, Glyma.16G063600,
Glyma.16G064200, Glyma.16G068300, Glyma.16G069000, Glyma.16G070800, Glyma.16G071200, Glyma.16G071600, Glyma.16G072400, Glyma.16G073200, Glyma.16G073600, Glyma.16G074400, Glyma.16G074600, Glyma.16G074700, Glyma.16G075400, Glyma.16G077200, Glyma.16G077900, Glyma.16G079900, Glyma.16G082100, Glyma.16G083500, Glyma.16G084500, Glyma.16G084700, Glyma.16G084900, Glyma.16G085700, Glyma.16G087600, Glyma.16G088000, Glyma.16G089600,
Glyma.16G092400, Glyma.16G092500, Glyma.16G092800, Glyma.16G094800, Glyma.16G095100, Glyma.16G096200, Glyma.16G100300, Glyma.16G100800, Glyma.16G102800, Glyma.16G103400, Glyma.16G103900, Glyma.16G105300, Glyma.16G109200, Glyma.16G109500, Glyma.16G110000, Glyma.16G110700, Glyma.16G111000, Glyma.16G111100, Glyma.16G111300, Glyma.16G113500, Glyma.16G116400, Glyma.16G117700, Glyma.16G118100, Glyma.16G118500, Glyma.16G119500,
Glyma.16G120200, Glyma.16G122500, Glyma.16G122800, Glyma.16G124000, Glyma.16G124500, Glyma.16G128100, Glyma.16G129000, Glyma.16G131600, Glyma.16G131700, Glyma.16G132500, Glyma.16G133300, Glyma.16G135600, Glyma.16G135900, Glyma.16G136800, Glyma.16G137700, Glyma.16G138100, Glyma.16G138300, Glyma.16G140000, Glyma.16G141100, Glyma.16G141300, Glyma.16G141700, Glyma.16G142700, Glyma.16G142900, Glyma.16G143000, Glyma.16G143500,
Glyma.16G143700, Glyma.16G144700, Glyma.16G144900, Glyma.16G146300, Glyma.16G146600, Glyma.16G147100, Glyma.16G147200, Glyma.16G148000, Glyma.16G148600, Glyma.16G148700, Glyma.16G149500, Glyma.16G150100, Glyma.16G150600, Glyma.16G151200, Glyma.16G151400, Glyma.16G151900, Glyma.16G152100, Glyma.16G153300, Glyma.16G154900, Glyma.16G155300, Glyma.16G155500, Glyma.16G156700, Glyma.16G156800, Glyma.16G160100, Glyma.16G161800,
Glyma.16G162700, Glyma.16G162900, Glyma.16G163400, Glyma.16G164800, Glyma.16G166000, Glyma.16G167100, Glyma.16G167500, Glyma.16G167700, Glyma.16G172000, Glyma.16G173100, Glyma.16G173700, Glyma.16G173800, Glyma.16G175200, Glyma.16G175300, Glyma.16G175400, Glyma.16G176900, Glyma.16G178300, Glyma.16G178800, Glyma.16G178900, Glyma.16G179200, Glyma.16G182200, Glyma.16G184900, Glyma.16G185800, Glyma.16G187700, Glyma.16G191000,
Glyma.16G193200, Glyma.16G194000, Glyma.16G194500, Glyma.16G195600, Glyma.16G196600, Glyma.16G196700, Glyma.16G196900, Glyma.16G198900, Glyma.16G200500, Glyma.16G200900, Glyma.16G201100, Glyma.16G202700, Glyma.16G203100, Glyma.16G204100, Glyma.16G205700, Glyma.16G208700, Glyma.16G209100, Glyma.16G209600, Glyma.16G211900, Glyma.16G212800, Glyma.16G213300, Glyma.16G214100, Glyma.16G214500, Glyma.16G214700, Glyma.16G214800,
Glyma.16G217700, Glyma.16G218500, Glyma.16G220100, Glyma.16G222200, Glyma.17G000300, Glyma.17G000800, Glyma.17G001700, Glyma.17G002000, Glyma.17G002400, Glyma.17G002800, Glyma.17G003200, Glyma.17G003500, Glyma.17G003600, Glyma.17G004700, Glyma.17G005000, Glyma.17G005300, Glyma.17G007000, Glyma.17G008300, Glyma.17G008700, Glyma.17G009300, Glyma.17G009700, Glyma.17G010400, Glyma.17G011100, Glyma.17G012500, Glyma.17G012700,
Glyma.17G015100, Glyma.17G015200, Glyma.17G015500, Glyma.17G015600, Glyma.17G016000, Glyma.17G018000, Glyma.17G019600, Glyma.17G020400, Glyma.17G021400, Glyma.17G022500, Glyma.17G023000, Glyma.17G024300, Glyma.17G025500, Glyma.17G026500, Glyma.17G028500, Glyma.17G031600, Glyma.17G033500, Glyma.17G033600, Glyma.17G033800, Glyma.17G033900, Glyma.17G037800, Glyma.17G038000, Glyma.17G039200, Glyma.17G039300, Glyma.17G039400,
Glyma.17G039800, Glyma.17G040900, Glyma.17G041900, Glyma.17G042800, Glyma.17G045900, Glyma.17G046700, Glyma.17G047900, Glyma.17G049800, Glyma.17G050900, Glyma.17G052100, Glyma.17G052600, Glyma.17G053600, Glyma.17G054000, Glyma.17G054500, Glyma.17G055100, Glyma.17G056100, Glyma.17G056200, Glyma.17G056400, Glyma.17G057100, Glyma.17G057200, Glyma.17G057600, Glyma.17G060300, Glyma.17G061000, Glyma.17G062000, Glyma.17G064500,
Glyma.17G065500, Glyma.17G066000, Glyma.17G066200, Glyma.17G069100, Glyma.17G070300, Glyma.17G070900, Glyma.17G072600, Glyma.17G072800, Glyma.17G073500, Glyma.17G076000, Glyma.17G077100, Glyma.17G078300, Glyma.17G079000, Glyma.17G081200, Glyma.17G083000, Glyma.17G084200, Glyma.17G084400, Glyma.17G084900, Glyma.17G086200, Glyma.17G087400, Glyma.17G090100, Glyma.17G090200, Glyma.17G090600, Glyma.17G091800, Glyma.17G092300,
Glyma.17G092400, Glyma.17G095400, Glyma.17G095500, Glyma.17G096100, Glyma.17G098900, Glyma.17G100000, Glyma.17G103700, Glyma.17G105100, Glyma.17G105400, Glyma.17G106000, Glyma.17G106600, Glyma.17G107500, Glyma.17G107800, Glyma.17G109900, Glyma.17G110200, Glyma.17G110300, Glyma.17G111300, Glyma.17G112100, Glyma.17G112800, Glyma.17G114000, Glyma.17G114400, Glyma.17G114700, Glyma.17G115000, Glyma.17G117400, Glyma.17G117500,
Glyma.17G117800, Glyma.17G119000, Glyma.17G122200, Glyma.17G122700, Glyma.17G123900, Glyma.17G126200, Glyma.17G126500, Glyma.17G128600, Glyma.17G128900, Glyma.17G129300, Glyma.17G129500, Glyma.17G129600, Glyma.17G132600, Glyma.17G135200, Glyma.17G135400, Glyma.17G135600, Glyma.17G139100, Glyma.17G141000, Glyma.17G141500, Glyma.17G142100, Glyma.17G142200, Glyma.17G143300, Glyma.17G143900, Glyma.17G144600, Glyma.17G145300,
Glyma.17G146500, Glyma.17G147900, Glyma.17G148600, Glyma.17G148800, Glyma.17G149100, Glyma.17G149800, Glyma.17G151300, Glyma.17G153600, Glyma.17G154300, Glyma.17G154400, Glyma.17G154600, Glyma.17G154900, Glyma.17G155200, Glyma.17G155800, Glyma.17G157200, Glyma.17G158400, Glyma.17G158700, Glyma.17G160200, Glyma.17G160300, Glyma.17G160600, Glyma.17G161100, Glyma.17G161800, Glyma.17G162600, Glyma.17G165000, Glyma.17G165400,
Glyma.17G165900, Glyma.17G166400, Glyma.17G170000, Glyma.17G170100, Glyma.17G172100, Glyma.17G172200, Glyma.17G173500, Glyma.17G174700, Glyma.17G175900, Glyma.17G179500, Glyma.17G179900, Glyma.17G182300, Glyma.17G188500, Glyma.17G190700, Glyma.17G195000, Glyma.17G195100, Glyma.17G195600, Glyma.17G196000, Glyma.17G196500, Glyma.17G197300, Glyma.17G197700, Glyma.17G197800, Glyma.17G198900, Glyma.17G199200, Glyma.17G200800,
Glyma.17G201300, Glyma.17G201600, Glyma.17G202600, Glyma.17G202800, Glyma.17G203500, Glyma.17G203800, Glyma.17G204800, Glyma.17G205100, Glyma.17G205700, Glyma.17G205800, Glyma.17G207600, Glyma.17G207700, Glyma.17G207900, Glyma.17G208300, Glyma.17G209100, Glyma.17G209300, Glyma.17G209600, Glyma.17G209700, Glyma.17G210100, Glyma.17G211100, Glyma.17G211200, Glyma.17G212300, Glyma.17G212600, Glyma.17G213800, Glyma.17G215900,
Glyma.17G216800, Glyma.17G218100, Glyma.17G218300, Glyma.17G221000, Glyma.17G221900, Glyma.17G223500, Glyma.17G223600, Glyma.17G224700, Glyma.17G225500, Glyma.17G226800, Glyma.17G227700, Glyma.17G227800, Glyma.17G230100, Glyma.17G231500, Glyma.17G231700, Glyma.17G232200, Glyma.17G232500, Glyma.17G233200, Glyma.17G234500, Glyma.17G235400, Glyma.17G235700, Glyma.17G236800, Glyma.17G238400, Glyma.17G239100, Glyma.17G239600,
Glyma.17G240400, Glyma.17G241800, Glyma.17G242500, Glyma.17G243600, Glyma.17G243700, Glyma.17G246100, Glyma.17G246500, Glyma.17G247500, Glyma.17G247900, Glyma.17G249100, Glyma.17G250100, Glyma.17G251000, Glyma.17G252400, Glyma.17G253000, Glyma.17G254000, Glyma.17G255000, Glyma.17G256200, Glyma.17G257000, Glyma.17G258300, Glyma.17G258500, Glyma.17G259100, Glyma.17G259700, Glyma.17G260700, Glyma.17G261000, Glyma.17G261300,
Glyma.17G262300, Glyma.17G262500, Glyma.17G262600, Glyma.18G000500, Glyma.18G004600, Glyma.18G004900, Glyma.18G005600, Glyma.18G005700, Glyma.18G006700, Glyma.18G007200, Glyma.18G007700, Glyma.18G008300, Glyma.18G009500, Glyma.18G011000, Glyma.18G011300, Glyma.18G012800, Glyma.18G013500, Glyma.18G014000, Glyma.18G014200, Glyma.18G014300, Glyma.18G014400, Glyma.18G015500, Glyma.18G016400, Glyma.18G017100, Glyma.18G017200,
Glyma.18G017800, Glyma.18G018300, Glyma.18G018400, Glyma.18G021900, Glyma.18G023500, Glyma.18G024400, Glyma.18G024700, Glyma.18G025700, Glyma.18G026200, Glyma.18G029000, Glyma.18G030900, Glyma.18G032000, Glyma.18G033600, Glyma.18G035300, Glyma.18G035500, Glyma.18G035600, Glyma.18G036300, Glyma.18G036600, Glyma.18G039000, Glyma.18G039300, Glyma.18G040300, Glyma.18G041400, Glyma.18G043400, Glyma.18G044300, Glyma.18G048200,
Glyma.18G048300, Glyma.18G048900, Glyma.18G049700, Glyma.18G050500, Glyma.18G051000, Glyma.18G052900, Glyma.18G053100, Glyma.18G053500, Glyma.18G053700, Glyma.18G055000, Glyma.18G056100, Glyma.18G057200, Glyma.18G057700, Glyma.18G060100, Glyma.18G060200, Glyma.18G062800, Glyma.18G062900, Glyma.18G063100, Glyma.18G064500, Glyma.18G070400, Glyma.18G071000, Glyma.18G071200, Glyma.18G072100, Glyma.18G073400, Glyma.18G074600,
Glyma.18G074700, Glyma.18G075100, Glyma.18G080900, Glyma.18G083300, Glyma.18G083500, Glyma.18G084100, Glyma.18G084500, Glyma.18G085500, Glyma.18G086100, Glyma.18G086700, Glyma.18G087200, Glyma.18G087500, Glyma.18G088100, Glyma.18G088800, Glyma.18G089000, Glyma.18G089400, Glyma.18G090800, Glyma.18G091200, Glyma.18G092700, Glyma.18G093300, Glyma.18G094700, Glyma.18G096700, Glyma.18G096800, Glyma.18G096900, Glyma.18G097500,
Glyma.18G101000, Glyma.18G101200, Glyma.18G101600, Glyma.18G102400, Glyma.18G104500, Glyma.18G105700, Glyma.18G106300, Glyma.18G107700, Glyma.18G108900, Glyma.18G109000, Glyma.18G109300, Glyma.18G110000, Glyma.18G110500, Glyma.18G111600, Glyma.18G111900, Glyma.18G113800, Glyma.18G116000, Glyma.18G116300, Glyma.18G116400, Glyma.18G119000, Glyma.18G119600, Glyma.18G120000, Glyma.18G120300, Glyma.18G121900, Glyma.18G122900,
Glyma.18G123800, Glyma.18G124100, Glyma.18G124400, Glyma.18G126100, Glyma.18G126500, Glyma.18G126800, Glyma.18G127200, Glyma.18G127600, Glyma.18G130200, Glyma.18G130900, Glyma.18G131000, Glyma.18G134200, Glyma.18G137900, Glyma.18G140000, Glyma.18G140500, Glyma.18G140900, Glyma.18G141400, Glyma.18G141800, Glyma.18G142900, Glyma.18G145300, Glyma.18G145400, Glyma.18G146300, Glyma.18G146500, Glyma.18G147000, Glyma.18G147500,
Glyma.18G148000, Glyma.18G149600, Glyma.18G152400, Glyma.18G152500, Glyma.18G155200, Glyma.18G159100, Glyma.18G159500, Glyma.18G159600, Glyma.18G164200, Glyma.18G164300, Glyma.18G164500, Glyma.18G166700, Glyma.18G167300, Glyma.18G169800, Glyma.18G170200, Glyma.18G170700, Glyma.18G171000, Glyma.18G171300, Glyma.18G173200, Glyma.18G174600, Glyma.18G174700, Glyma.18G176200, Glyma.18G177400, Glyma.18G179200, Glyma.18G180400,
Glyma.18G180500, Glyma.18G181000, Glyma.18G181700, Glyma.18G184000, Glyma.18G184600, Glyma.18G185400, Glyma.18G185700, Glyma.18G186200, Glyma.18G189300, Glyma.18G189600, Glyma.18G190500, Glyma.18G191100, Glyma.18G194300, Glyma.18G196300, Glyma.18G197200, Glyma.18G197300, Glyma.18G197700, Glyma.18G200100, Glyma.18G202800, Glyma.18G204200, Glyma.18G204300, Glyma.18G204800, Glyma.18G206400, Glyma.18G207400, Glyma.18G208300,
Glyma.18G208400, Glyma.18G208700, Glyma.18G209200, Glyma.18G209800, Glyma.18G210100, Glyma.18G211500, Glyma.18G211900, Glyma.18G212500, Glyma.18G213600, Glyma.18G214100, Glyma.18G216100, Glyma.18G216800, Glyma.18G218000, Glyma.18G218400, Glyma.18G218500, Glyma.18G221000, Glyma.18G224500, Glyma.18G228200, Glyma.18G228500, Glyma.18G229300, Glyma.18G229800, Glyma.18G231300, Glyma.18G232500, Glyma.18G233700, Glyma.18G233800,
Glyma.18G234200, Glyma.18G234300, Glyma.18G234500, Glyma.18G235500, Glyma.18G236900, Glyma.18G237800, Glyma.18G239200, Glyma.18G239900, Glyma.18G240100, Glyma.18G240800, Glyma.18G241100, Glyma.18G241200, Glyma.18G242500, Glyma.18G243100, Glyma.18G244200, Glyma.18G244300, Glyma.18G245700, Glyma.18G247400, Glyma.18G248100, Glyma.18G248400, Glyma.18G248600, Glyma.18G252500, Glyma.18G253700, Glyma.18G256200, Glyma.18G257100,
Glyma.18G257900, Glyma.18G258800, Glyma.18G259900, Glyma.18G260200, Glyma.18G260500, Glyma.18G264700, Glyma.18G265100, Glyma.18G266800, Glyma.18G267000, Glyma.18G267600, Glyma.18G268200, Glyma.18G268800, Glyma.18G272700, Glyma.18G273000, Glyma.18G274700, Glyma.18G276600, Glyma.18G276900, Glyma.18G281100, Glyma.18G281700, Glyma.18G282200, Glyma.18G282600, Glyma.18G285500, Glyma.18G288200, Glyma.18G288400, Glyma.18G290700,
Glyma.18G290800, Glyma.18G291900, Glyma.18G292000, Glyma.18G294300, Glyma.18G295500, Glyma.18G295900, Glyma.18G296200, Glyma.18G296300, Glyma.18G296700, Glyma.18G297300, Glyma.18G297900, Glyma.18G298100, Glyma.18G301900, Glyma.18G302300, Glyma.19G002000, Glyma.19G002100, Glyma.19G002800, Glyma.19G003900, Glyma.19G005500, Glyma.19G006200, Glyma.19G007000, Glyma.19G008800, Glyma.19G009200, Glyma.19G009900, Glyma.19G010200,
Glyma.19G011800, Glyma.19G013200, Glyma.19G013500, Glyma.19G015000, Glyma.19G015500, Glyma.19G017000, Glyma.19G017700, Glyma.19G018100, Glyma.19G018400, Glyma.19G019400, Glyma.19G019900, Glyma.19G020500, Glyma.19G020800, Glyma.19G021600, Glyma.19G022300, Glyma.19G022600, Glyma.19G026400, Glyma.19G028500, Glyma.19G029500, Glyma.19G029600, Glyma.19G029800, Glyma.19G030700, Glyma.19G032000, Glyma.19G032500, Glyma.19G033500,
Glyma.19G033800, Glyma.19G034500, Glyma.19G040300, Glyma.19G040400, Glyma.19G042700, Glyma.19G043700, Glyma.19G044900, Glyma.19G045700, Glyma.19G046100, Glyma.19G046500, Glyma.19G047500, Glyma.19G048000, Glyma.19G048700, Glyma.19G048800, Glyma.19G053000, Glyma.19G057900, Glyma.19G058100, Glyma.19G060100, Glyma.19G061200, Glyma.19G062000, Glyma.19G065400, Glyma.19G067800, Glyma.19G070000, Glyma.19G070900, Glyma.19G072000,
Glyma.19G072800, Glyma.19G074900, Glyma.19G075100, Glyma.19G076700, Glyma.19G077000, Glyma.19G077700, Glyma.19G077800, Glyma.19G078800, Glyma.19G078900, Glyma.19G079500, Glyma.19G081600, Glyma.19G082500, Glyma.19G082900, Glyma.19G083100, Glyma.19G083300, Glyma.19G083700, Glyma.19G084800, Glyma.19G085900, Glyma.19G086600, Glyma.19G086700, Glyma.19G086800, Glyma.19G088400, Glyma.19G088700, Glyma.19G089800, Glyma.19G090800,
Glyma.19G091000, Glyma.19G092600, Glyma.19G093000, Glyma.19G093500, Glyma.19G094000, Glyma.19G095800, Glyma.19G095900, Glyma.19G097100, Glyma.19G099100, Glyma.19G103700, Glyma.19G104000, Glyma.19G105500, Glyma.19G105800, Glyma.19G106200, Glyma.19G109400, Glyma.19G110500, Glyma.19G111400, Glyma.19G112000, Glyma.19G112300, Glyma.19G114600, Glyma.19G116100, Glyma.19G117500, Glyma.19G118000, Glyma.19G118900, Glyma.19G119300,
Glyma.19G119900, Glyma.19G120300, Glyma.19G120900, Glyma.19G121900, Glyma.19G123100, Glyma.19G123800, Glyma.19G124100, Glyma.19G124400, Glyma.19G124900, Glyma.19G125300, Glyma.19G125900, Glyma.19G128800, Glyma.19G129500, Glyma.19G130100, Glyma.19G132200, Glyma.19G133000, Glyma.19G135300, Glyma.19G135400, Glyma.19G136500, Glyma.19G137600, Glyma.19G141000, Glyma.19G141600, Glyma.19G141700, Glyma.19G143000, Glyma.19G144300,
Glyma.19G144700, Glyma.19G145500, Glyma.19G146200, Glyma.19G147900, Glyma.19G148700, Glyma.19G149500, Glyma.19G150200, Glyma.19G155200, Glyma.19G156300, Glyma.19G157300, Glyma.19G159000, Glyma.19G159400, Glyma.19G161600, Glyma.19G161800, Glyma.19G162000, Glyma.19G162100, Glyma.19G166000, Glyma.19G166100, Glyma.19G169400, Glyma.19G169600, Glyma.19G170400, Glyma.19G170700, Glyma.19G170800, Glyma.19G170900, Glyma.19G172100,
Glyma.19G173700, Glyma.19G174700, Glyma.19G181000, Glyma.19G182600, Glyma.19G182700, Glyma.19G182800, Glyma.19G183400, Glyma.19G183600, Glyma.19G183900, Glyma.19G186000, Glyma.19G186100, Glyma.19G186500, Glyma.19G187200, Glyma.19G188100, Glyma.19G188600, Glyma.19G189000, Glyma.19G189300, Glyma.19G189500, Glyma.19G190000, Glyma.19G190100, Glyma.19G190300, Glyma.19G191100, Glyma.19G191400, Glyma.19G193800, Glyma.19G194300,
Glyma.19G194400, Glyma.19G195100, Glyma.19G195900, Glyma.19G196100, Glyma.19G196200, Glyma.19G197100, Glyma.19G197600, Glyma.19G199500, Glyma.19G199600, Glyma.19G202500, Glyma.19G202900, Glyma.19G203400, Glyma.19G203800, Glyma.19G203900, Glyma.19G204400, Glyma.19G204500, Glyma.19G206200, Glyma.19G207200, Glyma.19G207900, Glyma.19G208400, Glyma.19G208600, Glyma.19G209500, Glyma.19G209900, Glyma.19G210100, Glyma.19G210200,
Glyma.19G211300, Glyma.19G211900, Glyma.19G212200, Glyma.19G212700, Glyma.19G213000, Glyma.19G214700, Glyma.19G214900, Glyma.19G215400, Glyma.19G215700, Glyma.19G215900, Glyma.19G217500, Glyma.19G218700, Glyma.19G220100, Glyma.19G220600, Glyma.19G221300, Glyma.19G221400, Glyma.19G223100, Glyma.19G226700, Glyma.19G227500, Glyma.19G228000, Glyma.19G228400, Glyma.19G228500, Glyma.19G228600, Glyma.19G230600, Glyma.19G232100,
Glyma.19G234300, Glyma.19G235200, Glyma.19G235600, Glyma.19G237400, Glyma.19G238100, Glyma.19G238200, Glyma.19G239000, Glyma.19G240000, Glyma.19G240100, Glyma.19G240300, Glyma.19G243200, Glyma.19G243500, Glyma.19G244900, Glyma.19G246500, Glyma.19G247800, Glyma.19G248400, Glyma.19G249000, Glyma.19G249900, Glyma.19G250400, Glyma.19G251400, Glyma.19G252000, Glyma.19G252600, Glyma.19G253700, Glyma.19G256700, Glyma.19G257100,
Glyma.19G257200, Glyma.19G258200, Glyma.19G260500, Glyma.19G261100, Glyma.19G261300, Glyma.19G262200, Glyma.19G263900, Glyma.19G264000, Glyma.20G000500, Glyma.20G002100, Glyma.20G003600, Glyma.20G004500, Glyma.20G005400, Glyma.20G005900, Glyma.20G006100, Glyma.20G006500, Glyma.20G006900, Glyma.20G007200, Glyma.20G007300, Glyma.20G007400, Glyma.20G007800, Glyma.20G012400, Glyma.20G014300, Glyma.20G016000, Glyma.20G016400,
Glyma.20G016600, Glyma.20G018400, Glyma.20G018800, Glyma.20G019800, Glyma.20G021000, Glyma.20G021100, Glyma.20G021200, Glyma.20G021300, Glyma.20G021500, Glyma.20G022100, Glyma.20G022200, Glyma.20G022400, Glyma.20G022600, Glyma.20G024100, Glyma.20G025100, Glyma.20G026000, Glyma.20G027300, Glyma.20G027500, Glyma.20G027800, Glyma.20G028100, Glyma.20G030100, Glyma.20G031700, Glyma.20G033600, Glyma.20G034000, Glyma.20G035200,
Glyma.20G035400, Glyma.20G035700, Glyma.20G035800, Glyma.20G037700, Glyma.20G039000, Glyma.20G039100, Glyma.20G040100, Glyma.20G040700, Glyma.20G041500, Glyma.20G044000, Glyma.20G044200, Glyma.20G051100, Glyma.20G055700, Glyma.20G058000, Glyma.20G059200, Glyma.20G061200, Glyma.20G063000, Glyma.20G064600, Glyma.20G065500, Glyma.20G066600, Glyma.20G067600, Glyma.20G067700, Glyma.20G068900, Glyma.20G069300, Glyma.20G070300,
Glyma.20G071200, Glyma.20G072300, Glyma.20G072700, Glyma.20G075000, Glyma.20G075200, Glyma.20G075300, Glyma.20G075400, Glyma.20G075800, Glyma.20G076200, Glyma.20G076400, Glyma.20G077300, Glyma.20G077400, Glyma.20G079400, Glyma.20G080400, Glyma.20G080500, Glyma.20G080800, Glyma.20G082500, Glyma.20G083000, Glyma.20G084100, Glyma.20G084200, Glyma.20G084400, Glyma.20G084900, Glyma.20G085300, Glyma.20G089700, Glyma.20G090800,
Glyma.20G093500, Glyma.20G095800, Glyma.20G099000, Glyma.20G103400, Glyma.20G103800, Glyma.20G105500, Glyma.20G108500, Glyma.20G109400, Glyma.20G109600, Glyma.20G111000, Glyma.20G111300, Glyma.20G112800, Glyma.20G112900, Glyma.20G115200, Glyma.20G115300, Glyma.20G115900, Glyma.20G116000, Glyma.20G117000, Glyma.20G117200, Glyma.20G117400, Glyma.20G117700, Glyma.20G118900, Glyma.20G119500, Glyma.20G119600, Glyma.20G121100,
Glyma.20G121300, Glyma.20G122700, Glyma.20G123900, Glyma.20G126000, Glyma.20G127700, Glyma.20G129800, Glyma.20G131200, Glyma.20G131500, Glyma.20G131900, Glyma.20G132100, Glyma.20G132600, Glyma.20G133500, Glyma.20G136300, Glyma.20G138200, Glyma.20G139600, Glyma.20G139700, Glyma.20G141000, Glyma.20G142700, Glyma.20G143200, Glyma.20G144200, Glyma.20G146900, Glyma.20G147300, Glyma.20G147700, Glyma.20G149000, Glyma.20G151000,
Glyma.20G152200, Glyma.20G152800, Glyma.20G153000, Glyma.20G153500, Glyma.20G154700, Glyma.20G156400, Glyma.20G158000, Glyma.20G158600, Glyma.20G162000, Glyma.20G163000, Glyma.20G170000, Glyma.20G170200, Glyma.20G171200, Glyma.20G172900, Glyma.20G175300, Glyma.20G175700, Glyma.20G176000, Glyma.20G176200, Glyma.20G177200, Glyma.20G177400, Glyma.20G177500, Glyma.20G178000, Glyma.20G179700, Glyma.20G180100, Glyma.20G180500,
Glyma.20G180900, Glyma.20G181000, Glyma.20G181500, Glyma.20G182300, Glyma.20G184500, Glyma.20G189000, Glyma.20G189300, Glyma.20G189700, Glyma.20G190100, Glyma.20G190200, Glyma.20G192100, Glyma.20G193000, Glyma.20G193900, Glyma.20G194100, Glyma.20G194700, Glyma.20G194800, Glyma.20G196500, Glyma.20G197700, Glyma.20G199000, Glyma.20G204000, Glyma.20G205100, Glyma.20G206300, Glyma.20G207000, Glyma.20G210100, Glyma.20G211000,
Glyma.20G211800, Glyma.20G212000, Glyma.20G212600, Glyma.20G214100, Glyma.20G214500, Glyma.20G216000, Glyma.20G216600, Glyma.20G219000, Glyma.20G219100, Glyma.20G219400, Glyma.20G221000, Glyma.20G222400, Glyma.20G222800, Glyma.20G223800, Glyma.20G225100, Glyma.20G225300, Glyma.20G228100, Glyma.20G228200, Glyma.20G229300, Glyma.20G230900, Glyma.20G237400, Glyma.20G237800, Glyma.20G238500, Glyma.20G239000, Glyma.20G239200,
Glyma.20G239800, Glyma.20G241500, Glyma.20G242000, Glyma.20G244100, Glyma.20G244200, Glyma.20G244400, Glyma.20G245400, Glyma.20G247100, Glyma.20G248100, Glyma.20G249200, Glyma.20G249500, Glyma.20G250000, Glyma.20G250200, Glyma.U001700, Glyma.U001900, Glyma.U003500, Glyma.U006000, Glyma.U006400, Glyma.U007400, Glyma.U007600, Glyma.U008400, Glyma.U008900, Glyma.U011000, Glyma.U012100, Glyma.U012700,
Glyma.U015200, Glyma.U016000, Glyma.U018100, Glyma.U019600, Glyma.U019700, Glyma.U020300, Glyma.U025300, Glyma.U026200, Glyma.U026600, Glyma.U027600, Glyma.U028000, Glyma.U030100, Glyma.U032800, Glyma.U033200, Glyma.U034500, Glyma.U035400, Glyma.U038300, Glyma.U038800, Glyma.U039100, Glyma.U039800, Glyma.U041000, Glyma.U042300, Glyma.U042900, Glyma.U043500, Glyma.U045400

Regulon: Glyma.05G158200 targets
